A KEGG organism pathway
Organism: Oceanicola sp. D3 (Prokaryotes > Bacteria > Alphaproteobacteria > Oceanicola)
Projected from a reference pathway through KEGG orthologs, so not all of it need apply to this organism.
Only part of this genome's gene assignments is listed here.

Reaction sequence 1:
1. Uracil <=> 5,6-Dihydrouracil. 5,6-Dihydrouracil + NAD+ <=> Uracil + NADH + H+ (R00977, EC 1.3.1.1). Catalysed by dihydropyrimidine dehydrogenase (NAD+) subunit PreT: FHY55_07665; dihydropyrimidine dehydrogenase (NAD+) subunit PreA: preA (FHY55_07670).
2. 5,6-Dihydrouracil <=> 3-Ureidopropionate. 5,6-Dihydrouracil + H2O <=> 3-Ureidopropionate (R02269, EC 3.5.2.2). Catalysed by dihydropyrimidinase: hydA (FHY55_07700).
3. 3-Ureidopropionate <=> beta-Alanine. 3-Ureidopropionate + H2O <=> beta-Alanine + CO2 + Ammonia (R00905, EC 3.5.1.6). Catalysed by beta-ureidopropionase / N-carbamoyl-L-amino-acid hydrolase: FHY55_07685.
4. New starting compound: Thymine => (R)-5,6-Dihydrothymine. (R)-5,6-Dihydrothymine + NAD+ <=> Thymine + NADH + H+ (R11026, EC 1.3.1.1). Catalysed by dihydropyrimidine dehydrogenase (NAD+) subunit PreT: FHY55_07665; dihydropyrimidine dehydrogenase (NAD+) subunit PreA: preA.
5. (R)-5,6-Dihydrothymine => (R)-3-Ureidoisobutyrate. (R)-5,6-Dihydrothymine + H2O <=> (R)-3-Ureidoisobutyrate (R03055, EC 3.5.2.2). Catalysed by dihydropyrimidinase: hydA.
6. (R)-3-Ureidoisobutyrate => (R)-3-Amino-2-methylpropanoate. (R)-3-Ureidoisobutyrate + H2O <=> (R)-3-Amino-2-methylpropanoate + CO2 + Ammonia (R04666, EC 3.5.1.6). Catalysed by beta-ureidopropionase / N-carbamoyl-L-amino-acid hydrolase: FHY55_07685.

Further reactions:
Propenoyl-CoA <=> 3-Hydroxypropionyl-CoA. 3-Hydroxypropionyl-CoA <=> Propenoyl-CoA + H2O (R03045, EC 4.2.1.17). Catalysed by 3-hydroxyacyl-CoA dehydrogenase / enoyl-CoA hydratase / 3-hydroxybutyryl-CoA epimerase: FHY55_03695.
3-Oxopropanoate => Acetyl-CoA. 3-Oxopropanoate + CoA + NAD+ <=> Acetyl-CoA + CO2 + NADH + H+ (R00705, EC 1.2.1.18, 1.2.1.27). Catalysed by malonate-semialdehyde dehydrogenase (acetylating) / methylmalonate-semialdehyde dehydrogenase: FHY55_13335.
3-Oxopropanoate => Acetyl-CoA. 3-Oxopropanoate + CoA + NADP+ <=> Acetyl-CoA + CO2 + NADPH + H+ (R00706, EC 1.2.1.18). Catalysed by malonate-semialdehyde dehydrogenase (acetylating) / methylmalonate-semialdehyde dehydrogenase: FHY55_13335.
3-Oxopropanoate <=> beta-Alanine. L-Alanine + 3-Oxopropanoate <=> Pyruvate + beta-Alanine (R00907, EC 2.6.1.18). Catalysed by beta-alanine--pyruvate transaminase: FHY55_07890.
beta-Alanine => Pantothenate. ATP + (R)-Pantoate + beta-Alanine <=> AMP + Diphosphate + Pantothenate (R02473, EC 6.3.2.1). Catalysed by pantoate--beta-alanine ligase: FHY55_02805.
Malonyl-CoA => Acetyl-CoA. Malonyl-CoA <=> Acetyl-CoA + CO2 (R00233, EC 4.1.1.9). Catalysed by malonyl-CoA decarboxylase: FHY55_08030.
3-Aminopropanal => beta-Alanine. 3-Aminopropanal + NAD+ + H2O <=> beta-Alanine + NADH + H+ (R00904, EC 1.2.1.3). Catalysed by aldehyde dehydrogenase (NAD+): FHY55_06050, FHY55_16375.
4-Aminobutyraldehyde => 4-Aminobutanoate. 4-Aminobutyraldehyde + NAD+ + H2O <=> 4-Aminobutanoate + NADH + H+ (R02549, EC 1.2.1.3). Catalysed by aldehyde dehydrogenase (NAD+): FHY55_06050, FHY55_16375.
1,3-Diaminopropane => 3-Aminopropanal. 1,3-Diaminopropane + Oxygen + H2O <=> 3-Aminopropanal + Ammonia + Hydrogen peroxide (R03139, EC 1.4.3.21). Catalysed by primary-amine oxidase: FHY55_15835.

Name of this pathway: beta-Alanine metabolism - Oceanicola sp. D3
KEGG pathway ocd00410
Class: Metabolism > Metabolism of other amino acids

Modules complete in this genome:
Pyrimidine degradation, uracil => beta-alanine, thymine => 3-aminoisobutanoate (M00046)
